Gluconeogenesis in Mucor saturninus

Class: Carbohydrate biosynthesis. Proteins placed by automatic annotation (unreviewed entries).

Member: triose-phosphate isomerase (EC 5.3.1.1). Genes: INT47_005054 (A0A8H7UYM2)
  D-glyceraldehyde 3-phosphate = dihydroxyacetone phosphate [RHEA:18585]
Member: phosphoenolpyruvate carboxykinase (ATP) (EC 4.1.1.49). Genes: INT47_002271 (A0A8H7QX40), INT47_001756 (A0A8H7RKU7), INT47_006857 (A0A8H7V6K0)
  oxaloacetate + ATP = phosphoenolpyruvate + ADP + CO2 [RHEA:18617]
Member: pyruvate carboxylase (EC 6.4.1.1). Genes: INT47_006189 (A0A8H7REP7), INT47_003601 (A0A8H7USR5)
  hydrogencarbonate + pyruvate + ATP = oxaloacetate + ADP + phosphate + H(+) [RHEA:20844]
